(R)-mevalonate biosynthesis in Phaeodactylum tricornutum CCAP 1055/1

Class: Metabolic intermediate biosynthesis. Proteins placed by automatic annotation (unreviewed entries).

Sub-pathway: (R)-mevalonate from acetyl-CoA
Step 2 of 3: hydroxymethylglutaryl-CoA synthase (EC 2.3.3.10). Genes: PHATRDRAFT_16649 (B7GD05)
  acetoacetyl-CoA + acetyl-CoA + H2O = (3S)-3-hydroxy-3-methylglutaryl-CoA + CoA + H(+) [RHEA:10188]
Step 3 of 3: hydroxymethylglutaryl-CoA reductase (NADPH) (EC 1.1.1.34). Genes: PHATRDRAFT_16870 (B7GE13)
  (R)-mevalonate + 2 NADP(+) + CoA = (3S)-3-hydroxy-3-methylglutaryl-CoA + 2 NADPH + 2 H(+) [RHEA:15989]
